Lipid metabolism > fatty acid metabolism > plastidial fatty acid synthase (ptFAS) system > ketoacyl-ACP synthase (ptKAS) activities > ketoacyl-ACP synthase II
Solanum tuberosum, MapMan bin assignment (Mercator4 v7, UniTato)

Identifier: 5.1.4.2.2
Parent bin: Lipid metabolism > fatty acid metabolism > plastidial fatty acid synthase (ptFAS) system > ketoacyl-ACP synthase (ptKAS) activities

Genes assigned to this bin (3):
- Soltu.DM.07G013190
- Soltu.DM.03G036920
- Soltu.DM.12G026340
